Carnitine metabolism in Salmonella enterica subsp. enterica serovar Typhimurium str. SL1344

Class: Amine and polyamine metabolism. Proteins placed by automatic annotation (unreviewed entries).

Member: crotonobetainyl-CoA hydratase (EC 4.2.1.149). Genes: caiD (SL1344_0071, A0A0H3NH35)
  (R)-carnitinyl-CoA = crotonobetainyl-CoA + H2O [RHEA:28338]
Member: carnitine--CoA ligase (EC 6.2.1.48). Genes: caiC (SL1344_0072, A0A0H3N8X1)
  (R)-carnitine + ATP + CoA = (R)-carnitinyl-CoA + AMP + diphosphate [RHEA:28514]
  crotonobetaine + ATP + CoA = crotonobetainyl-CoA + AMP + diphosphate [RHEA:30079]
  4-(trimethylamino)butanoate + ATP + CoA = 4-(trimethylamino)butanoyl-CoA + AMP + diphosphate [RHEA:55960]
Member. Genes: caiT (SL1344_0075, A0A0H3NCL8)
  4-(trimethylamino)butanoate(in) + (R)-carnitine(out) = 4-(trimethylamino)butanoate(out) + (R)-carnitine(in) [RHEA:29427]
Member: crotonobetainyl-CoA reductase (EC 1.3.8.13). Genes: caiA (SL1344_0074, A0A0H3N7F7)
  4-(trimethylamino)butanoyl-CoA + oxidized [electron-transfer flavoprotein] + H(+) = crotonobetainyl-CoA + reduced [electron-transfer flavoprotein] [RHEA:51584]
Other members. Genes: caiE (SL1344_0070, A0A0H3N7R4), fixA (SL1344_0076, A0A0H3N7S0), fixB (SL1344_0077, A0A0H3NH41)
